RNA processing > RNA surveillance > mRNA deadenylation-dependent decay > mRNA deadenylation > CCR4-NOT complex > component NOT2
Aquilegia oxysepala, MapMan bin assignment (PLAZA 5.0)

Identifier: 16.4.2.1.2.4
Parent bin: RNA processing > RNA surveillance > mRNA deadenylation-dependent decay > mRNA deadenylation > CCR4-NOT complex

Genes assigned to this bin (2):
- Aqoxy3G00101
- Aqoxy7G00419
